A KEGG organism pathway
Organism: Roseomonas mucosa (Prokaryotes > Bacteria > Alphaproteobacteria > Roseomonas)
The steps and any description are KEGG's general ones. This genome's genes are matched to them by orthology.
Only part of this genome's gene assignments is listed here.

[Reaction sequence 1]
Step 1: L-Glutamate => N-Acetyl-L-glutamate. Acetyl-CoA + L-Glutamate <=> CoA + N-Acetyl-L-glutamate (R00259, EC 2.3.1.1). Catalysed by glutamate N-acetyltransferase / amino-acid N-acetyltransferase: argJ (FOB66_14150).
Step 2: N-Acetyl-L-glutamate => N-Acetyl-L-glutamate 5-phosphate. ATP + N-Acetyl-L-glutamate <=> ADP + N-Acetyl-L-glutamate 5-phosphate (R02649, EC 2.7.2.8). Catalysed by acetylglutamate kinase: argB (FOB66_09135).
Step 3: N-Acetyl-L-glutamate 5-phosphate => N-Acetyl-L-glutamate 5-semialdehyde. N-Acetyl-L-glutamate 5-semialdehyde + Orthophosphate + NADP+ <=> N-Acetyl-L-glutamate 5-phosphate + NADPH + H+ (R03443, EC 1.2.1.38). Catalysed by N-acetyl-gamma-glutamyl-phosphate reductase: argC (FOB66_08970), FOB66_15180.
Step 4: N-Acetyl-L-glutamate 5-semialdehyde => N-Acetylornithine. N-Acetylornithine + 2-Oxoglutarate <=> N-Acetyl-L-glutamate 5-semialdehyde + L-Glutamate (R02283, EC 2.6.1.11). Catalysed by acetylornithine/N-succinyldiaminopimelate aminotransferase: FOB66_06560.
Step 5: N-Acetylornithine => L-Ornithine. N-Acetylornithine + H2O <=> Acetate + L-Ornithine (R00669, EC 3.5.1.16). Catalysed by acetylornithine deacetylase: FOB66_04285, FOB66_10485, FOB66_13700. Alternatively: N-Acetylornithine + L-Glutamate <=> L-Ornithine + N-Acetyl-L-glutamate (R02282, EC 2.3.1.35). Catalysed by glutamate N-acetyltransferase / amino-acid N-acetyltransferase: argJ.

[Reaction sequence 2]
Step 1: Carbamoyl phosphate + L-Ornithine => L-Citrulline. Carbamoyl phosphate + L-Ornithine <=> Orthophosphate + L-Citrulline (R01398, EC 2.1.3.3). Catalysed by ornithine carbamoyltransferase: argF (FOB66_06565).
Step 2: L-Citrulline + L-Aspartate => N-(L-Arginino)succinate. ATP + L-Citrulline + L-Aspartate <=> AMP + Diphosphate + N-(L-Arginino)succinate (R01954, EC 6.3.4.5). Catalysed by argininosuccinate synthase: FOB66_18720.
Step 3: N-(L-Arginino)succinate => L-Arginine + Fumarate. N-(L-Arginino)succinate <=> Fumarate + L-Arginine (R01086, EC 4.3.2.1). Catalysed by argininosuccinate lyase: argH (FOB66_04045).

[Reaction sequence 3 (genes listed for only part of it)]
Step 1: Ammonia => L-Glutamine. ATP + L-Glutamate + Ammonia <=> ADP + Orthophosphate + L-Glutamine (R00253, EC 6.3.1.2). Catalysed by glutamine synthetase: glnA (FOB66_08800).
Step 2: L-Glutamine => Carbamoyl phosphate. 2 ATP + L-Glutamine + HCO3- + H2O <=> 2 ADP + Orthophosphate + L-Glutamate + Carbamoyl phosphate (R00575, EC 6.3.5.5). Catalysed by carbamoyl-phosphate synthase large subunit: carB (FOB66_15255); carbamoyl-phosphate synthase small subunit: carA (FOB66_15240).
Step 3: Carbamoyl phosphate => L-Citrulline. Reaction R01398 (argF), as in step 1 of reaction sequence 2.
Step 4: L-Citrulline => N-(L-Arginino)succinate. Reaction R01954 (FOB66_18720), as in step 2 of reaction sequence 2.
Step 5: N-(L-Arginino)succinate => L-Arginine. Reaction R01086 (argH), as in step 3 of reaction sequence 2.
Step 6: L-Arginine => CO2 + Ammonia. Reaction R13308.

[Further reactions]
N-Acetyl-L-citrulline => L-Citrulline. N-Acetyl-L-citrulline + H2O <=> Acetate + L-Citrulline (R09107, EC 3.5.1.16). Catalysed by acetylornithine deacetylase: FOB66_04285, FOB66_10485, FOB66_13700.
L-Arginine => L-Ornithine + Urea. L-Arginine + H2O <=> L-Ornithine + Urea (R00551, EC 3.5.3.1). Catalysed by arginase: rocF (FOB66_20165).
L-Glutamate <=> Ammonia. L-Glutamate + NAD+ + H2O <=> 2-Oxoglutarate + Ammonia + NADH + H+ (R00243, EC 1.4.1.2). Catalysed by glutamate dehydrogenase: FOB66_17225.
L-Glutamine => Ammonia. L-Glutamine + H2O <=> L-Glutamate + Ammonia (R00256, EC 3.5.1.2, 6.3.5.5). Catalysed by glutaminase: glsA (FOB66_01730); carbamoyl-phosphate synthase large subunit: carB; carbamoyl-phosphate synthase small subunit: carA; phosphoribosylformylglycinamidine synthase subunit PurQ / glutaminase: purQ (FOB66_15935).
Urea => Ammonia + HCO3-. Urea + 2 H2O <=> HCO3- + 2 Ammonia (R13420, EC 3.5.1.5). Catalysed by urease subunit alpha: ureC (FOB66_04335); urease subunit beta: FOB66_04330; urease subunit gamma: FOB66_04325.
2-Oxoglutarate => L-Glutamate. L-Aspartate + 2-Oxoglutarate <=> Oxaloacetate + L-Glutamate (R00355, EC 2.6.1.1). Catalysed by aspartate aminotransferase: FOB66_13030, FOB66_13035.

Name of this pathway: Arginine biosynthesis - Roseomonas mucosa
KEGG pathway rmuc00220
Class: Metabolism > Amino acid metabolism

[Modules complete in this genome]
Ornithine biosynthesis, glutamate => ornithine (M00028)
Arginine biosynthesis, ornithine => arginine (M00844)
